A KEGG organism pathway
Organism: Malassezia japonica (Eukaryotes > Fungi > Basidiomycetes > Malasseziomycetes)
The steps and any description are KEGG's general ones. This genome's genes are matched to them by orthology.
Only part of this genome's gene assignments is listed here.

[Reactions]
* 1-Phosphatidyl-D-myo-inositol => 1-Phosphatidyl-1D-myo-inositol 4-phosphate. ATP + 1-Phosphatidyl-D-myo-inositol <=> ADP + 1-Phosphatidyl-1D-myo-inositol 4-phosphate (R03361, EC 2.7.1.67). Catalysed by phosphatidylinositol 4-kinase B: PIK1 (85226559).
* 1D-myo-Inositol 3-phosphate => myo-Inositol. 1D-myo-Inositol 3-phosphate + H2O <=> myo-Inositol + Orthophosphate (R01187, EC 3.1.3.25). Catalysed by myo-inositol-1(or 4)-monophosphatase: MJAP1_000333 (85223982).
* Inositol 1-phosphate => myo-Inositol. Inositol 1-phosphate + H2O <=> myo-Inositol + Orthophosphate (R01185, EC 3.1.3.25). Catalysed by myo-inositol-1(or 4)-monophosphatase: MJAP1_000333.
* Glycerone phosphate => D-Glyceraldehyde 3-phosphate. D-Glyceraldehyde 3-phosphate <=> Glycerone phosphate (R01015, EC 5.3.1.1). Catalysed by triosephosphate isomerase (TIM): TPI1 (85227612).
* 1-Phosphatidyl-D-myo-inositol => 1-Phosphatidyl-1D-myo-inositol 3-phosphate. ATP + 1-Phosphatidyl-D-myo-inositol <=> ADP + 1-Phosphatidyl-1D-myo-inositol 3-phosphate (R03362, EC 2.7.1.137). Catalysed by phosphatidylinositol 3-kinase: VPS34 (85225954).
* 1-Phosphatidyl-1D-myo-inositol 4-phosphate => 1-Phosphatidyl-D-myo-inositol. 1-Phosphatidyl-1D-myo-inositol 4-phosphate + H2O <=> 1-Phosphatidyl-D-myo-inositol + Orthophosphate (R11680, EC 3.1.3.-). Catalysed by phosphatidylinositol 4-phosphatase: SAC1 (85224995).
* myo-Inositol 4-phosphate => myo-Inositol. myo-Inositol 4-phosphate + H2O <=> myo-Inositol + Orthophosphate (R01186, EC 3.1.3.25). Catalysed by myo-inositol-1(or 4)-monophosphatase: MJAP1_000333.

The pathway described above: Inositol phosphate metabolism - Malassezia japonica
KEGG pathway mjp00562
Class: Metabolism > Carbohydrate metabolism
